EMBL GEMs Marinobacter antarcticus CGMCC 1 10835: Transport, Outer Membrane Porin
Organism: Marinobacter antarcticus CGMCC 1 10835
61 reactions and 3 genes.
The model file names no subsystems; reactions are grouped by the subsystem or pathway that their identifiers have in BiGG, VMH, KEGG or MetaCyc, so a group may be only a fragment of its pathway.

1. LalaDgluMdap (tripeptide) transport via diffusion (extracellular to periplasm) (3PEPTtex)
   L-alanine-D-glutamate-meso-2,6-diaminoheptanedioate [extracellular space] ⇌ L-alanine-D-glutamate-meso-2,6-diaminoheptanedioate [periplasm]

2. Acetate transport via diffusion (extracellular to periplasm) (ACtex)
   Acetate [extracellular space] ⇌ Acetate [periplasm]
   Genes: WP_072794801.1 or WP_072795268.1

3. Adenine transport via diffusion (extracellular to periplasm) (ADEtex)
   Adenine [extracellular space] ⇌ Adenine [periplasm]

4. L-asparagine transport via diffusion (extracellular to periplasm) (ASNtex)
   L-Asparagine [extracellular space] ⇌ L-Asparagine [periplasm]

5. Arsenite transport via diffusion (extracellular to periplasm) (ASO3tex)
   Arsenite [extracellular space] ⇌ Arsenite [periplasm]

6. Butyrate transport via diffusion (extracellular to periplasm) (BUTtex)
   Butyrate (n-C4:0) [extracellular space] ⇌ Butyrate (n-C4:0) [periplasm]
   Genes: WP_072794801.1 or WP_072795268.1

7. Calcium (Ca+2) transport via diffusion (extracellular to periplasm) (CA2tex), EC 3.6.3.8
   Calcium [extracellular space] ⇌ Calcium [periplasm]
   Genes: WP_072794801.1 or WP_072795268.1

8. Cadmium (Cd+2) transport via diffusion (extracellular to periplasm) (CD2tex)
   Cadmium [extracellular space] ⇌ Cadmium [periplasm]
   Genes: WP_072794801.1 or WP_072795268.1

9. Choline transport via diffusion (extracellular to periplasm) (CHLtex)
   Choline [extracellular space] ⇌ Choline [periplasm]

10. Citrate transport via diffusion (extracellular to periplasm) (CITtex)
   Citrate [extracellular space] ⇌ Citrate [periplasm]

11. Chloride (Cl-1) transport via diffusion (extracellular to periplasm) (CLtex)
   Chloride [extracellular space] ⇌ Chloride [periplasm]
   Genes: WP_072794801.1 or WP_072795268.1

12. CO2 transport via diffusion (extracellular to periplasm) (CO2tex)
   CO2 [extracellular space] ⇌ CO2 [periplasm]
   Genes: WP_072794801.1 or WP_072795268.1

13. Cobalt (Co+2) transport via diffusion (extracellular to periplasm) (COBALT2tex)
   Co2+ [extracellular space] ⇌ Co2+ [periplasm]
   Genes: WP_072794801.1 or WP_072795268.1

14. Copper (Cu+2) transport via diffusion (extracellular to periplasm) (CU2tex)
   Cu2+ [extracellular space] ⇌ Cu2+ [periplasm]
   Genes: WP_072794801.1 or WP_072795268.1

15. Copper (Cu+1) transport via diffusion (extracellular to periplasm) (CUtex)
   Cu+ [extracellular space] ⇌ Cu+ [periplasm]
   Genes: WP_072794801.1 or WP_072795268.1

16. Decanoate transport via diffusion (extracellular to periplasm) (DCAtex)
   Decanoate (n-C10:0) [extracellular space] ⇌ Decanoate (n-C10:0) [periplasm]

17. Ethanesulfonate transport via diffusion (extracellular to periplasm) (ETHSO3tex)
   Ethanesulfonate [extracellular space] ⇌ Ethanesulfonate [periplasm]
   Genes: WP_072794801.1 or WP_072795268.1

18. Ethanol transport via diffusion (extracellular to periplasm) (ETOHtex)
   Ethanol [extracellular space] ⇌ Ethanol [periplasm]
   Genes: WP_072794801.1 or WP_072795268.1

19. Iron (II) transport via diffusion (extracellular to periplasm) (FE2tex)
   Fe2+ [extracellular space] ⇌ Fe2+ [periplasm]
   Genes: WP_072794801.1 or WP_072795268.1

20. Iron (III) transport via diffusion (extracellular to periplasm) (FE3tex)
   Fe3+ [extracellular space] ⇌ Fe3+ [periplasm]
   Genes: WP_072794801.1 or WP_072795268.1

21. Formamide transport via diffusion extracellular to periplasm (FOAMtex)
   Formamide [extracellular space] ⇌ Formamide [periplasm]

22. Formate transport via diffusion (extracellular to periplasm) (FORtex)
   Formate [extracellular space] ⇌ Formate [periplasm]
   Genes: WP_072794801.1 or WP_072795268.1

23. Glycero-3-phosphoethanolamine transport via diffusion (extracellular to periplasm) (G3PEtex)
   Sn-Glycero-3-phosphoethanolamine [extracellular space] ⇌ Sn-Glycero-3-phosphoethanolamine [periplasm]

24. Glycerophoglycerol transport via diffusion (extracellular to periplasm) (G3PGtex)
   Glycerophosphoglycerol [extracellular space] ⇌ Glycerophosphoglycerol [periplasm]

25. D-gluconate transport via diffusion (extracellular to periplasm) (GLCNtex)
   D-Gluconate [extracellular space] ⇌ D-Gluconate [periplasm]

26. Glucose transport via diffusion (extracellular to periplasm) (GLCtex)
   D-Glucose [extracellular space] ⇌ D-Glucose [periplasm]

27. D-glucuronat transport via diffusion (extracellular to periplasm) (GLCURtex)
   D-Glucuronate [extracellular space] ⇌ D-Glucuronate [periplasm]
   Genes: WP_072794801.1 or WP_072795268.1

28. Glycerol transport via diffusion (extracellular to periplasm) (GLYCtex)
   Glycerol [extracellular space] ⇌ Glycerol [periplasm]
   Genes: WP_072794801.1 or WP_072795268.1

29. Glycine transport via diffusion (extracellular to periplasm) (GLYtex)
   Glycine [extracellular space] ⇌ Glycine [periplasm]

30. H2O transport via diffusion (extracellular to periplasm) (H2Otex)
   H2O [extracellular space] ⇌ H2O [periplasm]
   Genes: WP_072794801.1 or WP_072795268.1 or WP_084063621.1 (can also be spontaneous)

31. H2s transport via diffusion (extracellular to periplasm) (H2Stex)
   Hydrogen sulfide [extracellular space] ⇌ Hydrogen sulfide [periplasm]

32. Hydrogen transport via diffusion (extracellular to periplasm) (H2tex)
   H2 [extracellular space] ⇌ H2 [periplasm]
   Genes: WP_072794801.1 or WP_072795268.1

33. Proton transport via diffusion (extracellular to periplasm) (Htex)
   H+ [extracellular space] ⇌ H+ [periplasm]
   Genes: WP_072794801.1 or WP_072795268.1

34. Hypoxanthine transport via diffusion (extracellular to periplasm) (HYXNtex)
   Hypoxanthine [extracellular space] ⇌ Hypoxanthine [periplasm]
   Genes: WP_072794801.1 or WP_072795268.1

35. L-isoleucine transport via diffusion (extracellular to periplasm) (ILEtex)
   L-Isoleucine [extracellular space] ⇌ L-Isoleucine [periplasm]
   Genes: WP_072794801.1 or WP_072795268.1

36. Potassium transport via diffusion (extracellular to periplasm) (Ktex)
   Potassium [extracellular space] ⇌ Potassium [periplasm]
   Genes: WP_072794801.1 or WP_072795268.1

37. L-leucine transport via diffusion (extracellular to periplasm) (LEUtex)
   L-Leucine [extracellular space] ⇌ L-Leucine [periplasm]
   Genes: WP_072794801.1 or WP_072795268.1

38. L-lysine transport via diffusion (extracellular to periplasm) (LYStex)
   L-Lysine [extracellular space] ⇌ L-Lysine [periplasm]
   Genes: WP_072794801.1 or WP_072795268.1

39. Methanol transport via diffusion (extracellular to periplasm) (MEOHtex)
   Methanol [extracellular space] ⇌ Methanol [periplasm]
   Genes: WP_072794801.1 or WP_072795268.1

40. L-methionine transport via diffusion (extracellular to periplasm) (METtex)
   L-Methionine [extracellular space] ⇌ L-Methionine [periplasm]

41. Magnesium (Mg+2) transport via diffusion (extracellular to periplasm) (MG2tex)
   Magnesium [extracellular space] ⇌ Magnesium [periplasm]
   Genes: WP_072794801.1 or WP_072795268.1

42. Manganese (Mn+2) transport via diffusion (extracellular to periplasm) (MNtex)
   Mn2+ [extracellular space] ⇌ Mn2+ [periplasm]
   Genes: WP_072794801.1 or WP_072795268.1

43. Molybdate transport via diffusion (extracellular to periplasm) (MOBDtex)
   Molybdate [extracellular space] ⇌ Molybdate [periplasm]
   Genes: WP_072794801.1 or WP_072795268.1

44. Methanesulfonate transport via diffusion (extracellular to periplasm) (MSO3tex)
   Methanesulfonate [extracellular space] ⇌ Methanesulfonate [periplasm]
   Genes: WP_072794801.1 or WP_072795268.1

45. Sodium transport via diffusion (extracellular to periplasm) (NAtex)
   Sodium [extracellular space] ⇌ Sodium [periplasm]
   Genes: WP_072794801.1 or WP_072795268.1

46. Ammonia transport via diffusion (extracellular to periplasm) (NH4tex)
   Ammonium [extracellular space] ⇌ Ammonium [periplasm]
   Genes: WP_072794801.1 or WP_072795268.1 (can also be spontaneous)

47. Nickel transport via diffusion (extracellular to periplasm) (NI2tex)
   Nickel [extracellular space] ⇌ Nickel [periplasm]
   Genes: WP_072794801.1 or WP_072795268.1

48. Nitrite transport via diffusion (extracellular to periplasm) (NO2tex)
   Nitrite [extracellular space] ⇌ Nitrite [periplasm]
   Genes: WP_072794801.1 or WP_072795268.1

49. Nitrate transport via diffusion (extracellular to periplasm) (NO3tex)
   Nitrate [extracellular space] ⇌ Nitrate [periplasm]
   Genes: WP_072794801.1 or WP_072795268.1

50. Octanoate transport via diffusion (extracellular to periplasm) (OCTAtex)
   Octanoate (n-C8:0) [extracellular space] ⇌ Octanoate (n-C8:0) [periplasm]

51. Phosphate transport via diffusion (extracellular to periplasm) (PItex)
   Phosphate [extracellular space] ⇌ Phosphate [periplasm]
   Genes: WP_072794801.1 or WP_072795268.1

52. Propionate transport via diffusion (PPAtex)
   Propionate (n-C3:0) [extracellular space] ⇌ Propionate (n-C3:0) [periplasm]
   Genes: WP_072794801.1 or WP_072795268.1

53. L-Prolinylglycine transport via diffusion (extracellular to periplasm) (PROGLYtex)
   L-Prolinylglycine [extracellular space] ⇌ L-Prolinylglycine [periplasm]

54. Pyruvate transport via diffusion (extracellular to periplasm) (PYRtex)
   Pyruvate [extracellular space] ⇌ Pyruvate [periplasm]
   Genes: WP_072794801.1 or WP_072795268.1

55. Sulfite transport via diffusion (extracellular to periplasm) (SO3tex)
   Sulfite [extracellular space] ⇌ Sulfite [periplasm]
   Genes: WP_072794801.1 or WP_072795268.1

56. Sulfate transport via diffusion (extracellular to periplasm) (SO4tex)
   Sulfate [extracellular space] ⇌ Sulfate [periplasm]
   Genes: WP_072794801.1 or WP_072795268.1

57. Spermidine transport via diffusion (extracellular to periplasm) (SPMDtex)
   Spermidine [extracellular space] ⇌ Spermidine [periplasm]

58. Thiosulfate transport via diffusion (extracellular to periplasm) (TSULtex)
   Thiosulfate [extracellular space] ⇌ Thiosulfate [periplasm]
   Genes: WP_072794801.1 or WP_072795268.1

59. Urea transport via diffusion (extracellular to periplasm) (UREAtex)
   Urea [extracellular space] ⇌ Urea [periplasm]

60. L-valine transport via diffusion (extracellular to periplasm) (VALtex)
   L-Valine [extracellular space] ⇌ L-Valine [periplasm]
   Genes: WP_072794801.1 or WP_072795268.1

61. Zinc (Zn+2) transport via diffusion (extracellular to periplasm) (Zn2tex)
   Zinc [extracellular space] ⇌ Zinc [periplasm]
   Genes: WP_072794801.1 or WP_072795268.1